Organism: Oryza barthii
Source: PlantRegMap
Method: promoter scan with the factor's binding motif, no further support

Genes with the motif in their promoter (1257):
OBART10G19070, OBART09G08930, OBART05G08140, OBART09G12670, OBART08G03060, OBART03G20590, OBART03G25410, OBART04G03310, OBART02G37460, OBART04G02120, OBART05G05050, OBART01G17640, OBART06G03480, OBART03G08490, OBART09G05110, OBART04G29010, OBART05G17280, OBART05G20020, EPlOBAG00000002591, OBART07G19210, OBART10G00080, OBART02G21670, OBART12G10750, EPlOBAG00000001111, OBART12G15800,
OBART11G04470, OBART11G07770, OBART06G23060, OBART01G14060, OBART11G12830, OBART04G00630, OBART05G11030, OBART11G15980, OBART03G20640, OBART05G25330, OBART05G25490, OBART02G36920, OBART10G17950, OBART10G09470, EPlOBAG00000002593, OBART03G24100, OBART06G13620, OBART02G19260, OBART12G06550, EPlOBAG00000002241, OBART09G15650, OBART01G11900, OBART07G03450, OBART06G23140, OBART06G26570,
OBART10G06410, OBART12G07250, OBART07G23210, OBART06G08670, OBART11G12520, OBART02G31400, OBART06G27710, OBART09G15550, OBART01G16470, OBART11G12710, OBART04G30720, EPlOBAG00000000134, OBART03G34920, OBART02G37060, OBART06G20840, OBART02G22910, OBART02G17500, OBART07G11210, OBART02G36230, OBART07G18260, OBART02G20070, OBART06G12520, OBART05G02870, OBART04G18000, OBART05G20710,
OBART02G03530, OBART03G25910, OBART03G04010, OBART04G22940, OBART01G27120, OBART07G03820, OBART12G12980, OBART07G21750, OBART04G03280, OBART01G14720, OBART02G07230, OBART09G20390, OBART11G01730, OBART12G10610, OBART06G14210, OBART11G20330, OBART11G08050, OBART05G22630, OBART07G26650, OBART09G05990, OBART06G00280, OBART01G14710, OBART02G09770, EPlOBAG00000002239, OBART02G11810,
OBART03G27740, OBART03G15690, OBART08G13020, OBART10G17600, OBART03G07790, OBART08G15010, EPlOBAG00000002034, OBART11G16570, OBART08G17520, OBART03G31320, OBART12G13800, OBART07G23280, OBART03G31700, OBART04G07010, OBART01G10090, OBART09G03280, OBART02G14640, OBART02G14010, OBART12G10680, OBART07G00620, OBART03G03030, OBART11G05800, OBART12G14160, OBART02G00230, OBART02G03760,
OBART04G05580, OBART06G09090, EPlOBAG00000002611, OBART11G20280, OBART10G15670, OBART09G07340, OBART04G07650, OBART06G05240, OBART02G17890, OBART08G09980, OBART02G21300, OBART09G14970, OBART12G05530, OBART05G12730, OBART05G20200, OBART04G06650, OBART12G10400, OBART01G11630, OBART03G37070, EPlOBAG00000001635, OBART03G21840, OBART04G16710, OBART03G21700, OBART12G14990, OBART09G20310,
OBART02G38080, OBART03G09050, OBART11G19490, OBART12G15080, OBART12G08670, OBART01G05550, OBART09G06400, OBART02G11470, EPlOBAG00000002669, EPlOBAG00000002578, OBART01G19620, OBART04G01690, OBART02G07330, OBART03G19910, OBART06G21560, OBART10G03620, OBART04G13330, OBART01G22840, OBART07G21830, OBART05G28020, OBART01G28260, OBART11G03660, OBART03G13500, OBART10G13850, OBART01G26510,
OBART03G05010, OBART06G08090, OBART04G01570, OBART05G08550, OBART05G14970, OBART08G21930, EPlOBAG00000000584, OBART11G19500, EPlOBAG00000002602, OBART01G11750, OBART09G09240, OBART10G09380, EPlOBAG00000002619, OBART01G07740, OBART12G19080, OBART03G08160, OBART10G10410, EPlOBAG00000002033, OBART05G25140, OBART02G23980, OBART04G00500, OBART11G01920, OBART12G05080, OBART03G09180, OBART06G12850,
OBART04G03320, EPlOBAG00000002587, OBART02G01730, OBART07G07640, OBART12G02050, OBART05G07750, OBART08G22720, OBART12G08930, OBART02G21920, OBART06G12240, OBART05G09630, OBART04G03670, OBART05G25590, OBART12G07030, OBART07G22800, OBART03G20740, OBART06G12420, OBART02G20080, OBART10G09270, OBART06G11410, OBART10G02470, OBART08G19810, OBART01G35130, OBART03G29360, OBART02G10520,
OBART01G23180, EPlOBAG00000000209, OBART05G06460, OBART06G26630, OBART02G07380, OBART07G17760, OBART08G07500, OBART11G18090, OBART10G05200, OBART01G09970, OBART03G23310, OBART05G17390, OBART02G23510, OBART11G13620, OBART08G13430, OBART03G07540, OBART02G20470, OBART09G12240, OBART06G21180, OBART03G39960, OBART04G00350, OBART07G08110, OBART02G13500, OBART05G00070, OBART10G07210,
OBART06G04210, OBART06G07170, OBART06G28270, OBART02G31240, OBART12G18570, OBART07G00020, OBART01G15270, OBART04G11000, OBART10G05570, OBART05G02690, OBART11G21780, OBART03G37200, OBART03G20510, OBART03G00820, OBART02G36000, OBART05G22520, OBART02G04510, OBART05G04400, OBART04G03020, OBART09G02220, EPlOBAG00000002543, OBART05G00040, OBART05G20970, OBART08G19300, OBART04G03040,
EPlOBAG00000002489, OBART03G26080, OBART02G16010, OBART10G06170, OBART07G02820, OBART07G06790, OBART08G20270, OBART05G12130, OBART02G10510, OBART06G16000, OBART10G01220, EPlOBAG00000002584, OBART07G13800, OBART03G16500, OBART03G40070, OBART05G13910, OBART02G09020, OBART12G09390, OBART08G19410, OBART05G09520, OBART06G22410, OBART01G03550, OBART08G02990, OBART08G06500, OBART08G01680,
OBART07G02830, OBART08G08690, OBART01G45870, OBART01G09820, OBART01G40930, OBART12G02110, OBART08G09350, NTH1, OBART02G21110, OBART11G16010, EPlOBAG00000000751, OBART11G00220, OBART06G20980, OBART05G15180, OBART12G01040, OBART06G22420, OBART01G26810, OBART02G11920, OBART01G00560, OBART05G01280, OBART02G05190, OBART07G19480, OBART06G03170, OBART03G06520, OBART01G28130,
OBART12G03260, OBART10G01620, OBART02G06920, OBART02G17840, OBART01G28580, OBART07G09870, OBART11G10560, OBART02G24030, OBART07G19650, OBART08G05710, OBART07G06710, OBART04G16920, OBART06G27740, OBART02G25220, EPlOBAG00000001421, OBART04G22530, OBART10G15050, OBART10G11730, OBART02G01710, OBART06G09630, OBART11G21170, EPlOBAG00000001980, OBART10G14730, OBART12G07950, OBART12G13240,
OBART06G13690, OBART05G11000, OBART06G15920, OBART09G19400, OBART04G21170, OBART05G08680, OBART07G00700, OBART08G12970, OBART02G21180, OBART07G26520, OBART09G17630, OBART04G12670, OBART12G09110, OBART03G38950, OBART11G14120, OBART06G20830, EPlOBAG00000002436, OBART07G10310, EPlOBAG00000000100, OBART09G04510, OBART06G07520, OBART11G21820, OBART05G16030, OBART02G30810, OBART03G17450,
OBART07G24210, OBART02G34260, OBART03G17600, OBART12G19650, OBART01G21190, OBART04G03520, OBART08G07480, OBART11G04410, OBART05G19620, OBART11G10340, OBART04G14620, OBART02G13570, OBART05G20860, OBART04G29840, OBART05G17300, OBART08G00210, OBART01G11790, OBART04G24820, OBART04G16450, OBART03G18400, OBART08G23710, OBART09G20500, OBART07G25750, OBART10G19640, OBART12G11640,
OBART04G27720, OBART04G05620, OBART03G01450, OBART07G06370, OBART11G07930, OBART01G28880, OBART11G18060, OBART06G04000, OBART01G36070, OBART03G16220, OBART04G02160, OBART07G09790, OBART09G05860, OBART01G35330, OBART07G15390, OBART01G41450, OBART11G04670, OBART11G12090, OBART01G41860, OBART08G04460, OBART03G13720, OBART05G07860, OBART02G34770, OBART03G34400, OBART03G08240,
OBART06G11000, OBART12G15570, OBART04G10500, OBART10G00200, OBART10G14200, OBART02G33850, OBART07G16130, OBART01G43070, OBART11G01930, OBART03G04090, EPlOBAG00000002444, OBART01G22900, OBART06G21790, OBART09G09180, OBART07G15020, OBART03G25380, OBART04G08270, OBART09G10780, OBART12G13330, EPlOBAG00000000418, OBART01G20210, OBART10G07660, OBART02G21550, OBART07G00740, OBART05G07320,
OBART01G03390, OBART01G35940, OBART01G03230, OBART02G26240, OBART01G18800, OBART08G24050, OBART08G06990, OBART12G12480, OBART02G21260, OBART10G11250, OBART09G09120, OBART11G00600, OBART01G27280, OBART07G17380, OBART05G26800, EPlOBAG00000000080, OBART04G21530, OBART05G06060, OBART11G17960, OBART08G04440, OBART01G08330, OBART01G06470, EPlOBAG00000002032, OBART07G01520, OBART01G30320,
OBART12G11560, OBART01G21620, OBART01G00300, OBART11G17600, OBART01G12800, OBART06G24600, OBART05G26570, OBART07G09830, OBART11G16790, OBART07G16210, EPlOBAG00000002014, OBART02G21960, OBART09G14840, OBART04G10850, OBART06G14090, OBART02G09870, OBART03G30620, OBART12G00070, OBART07G16460, OBART01G12160, OBART05G16650, OBART10G14920, OBART12G00820, OBART10G08260, OBART01G30680,
OBART06G01660, OBART06G16160, OBART02G01760, OBART12G03060, OBART05G16740, OBART07G00170, OBART06G13360, OBART01G12650, OBART12G11340, OBART03G24150, OBART04G20260, OBART01G41360, OBART10G00540, EPlOBAG00000000725, OBART12G17830, OBART09G07830, OBART06G27170, EPlOBAG00000002702, OBART03G35910, EPlOBAG00000000810, OBART01G43120, OBART04G21690, OBART02G21840, OBART01G05940, OBART05G14490,
OBART10G05630, OBART03G05320, OBART03G18410, OBART07G17250, OBART07G19760, OBART06G10770, OBART02G35050, EPlOBAG00000001968, OBART12G16410, OBART07G09600, OBART11G21350, OBART09G14800, OBART12G05800, OBART02G10130, OBART09G13350, OBART01G06900, OBART03G24340, OBART03G21480, OBART01G14780, OBART06G05770, OBART05G14700, OBART01G04330, OBART06G16400, OBART03G28440, EPlOBAG00000000376,
OBART12G04220, OBART02G36750, OBART02G14510, OBART04G14660, OBART12G05520, OBART08G02590, OBART07G14060, OBART12G04670, OBART09G16000, OBART02G09850, OBART12G11970, OBART08G00340, OBART03G09200, OBART06G01750, OBART02G31280, EPlOBAG00000001163, OBART05G01870, OBART11G20400, OBART01G27800, OBART08G01000, OBART05G10620, OBART03G15070, OBART01G22350, OBART10G12750, OBART07G10440,
OBART06G06860, OBART10G03370, EPlOBAG00000002020, OBART10G13060, OBART11G03560, OBART07G04100, OBART03G02280, OBART11G23250, OBART02G34560, OBART01G25960, OBART01G15310, OBART11G21670, OBART02G28650, EPlOBAG00000001530, OBART05G02230, OBART04G11340, OBART04G04790, EPlOBAG00000000429, OBART03G26690, OBART05G07180, OBART07G23720, OBART12G01000, OBART06G18870, EPlOBAG00000002699, OBART11G18240,
OBART08G08110, OBART04G24660, EPlOBAG00000001191, OBART05G27870, OBART05G10870, OBART04G29880, OBART03G17400, OBART03G39310, OBART05G00590, OBART12G15610, OBART01G08830, OBART09G14890, OBART01G34670, OBART02G10830, OBART07G22720, OBART06G26060, OBART03G15830, EPlOBAG00000002670, OBART03G11390, OBART09G05930, OBART06G27600, OBART09G01760, OBART04G30210, OBART03G35920, EPlOBAG00000000401,
OBART04G07630, OBART04G29630, OBART06G08360, OBART08G04640, OBART11G08550, OBART03G20100, OBART01G32280, OBART10G09480, OBART03G22040, OBART07G13470, OBART01G13120, OBART03G34340, OBART10G14620, OBART03G31910, OBART04G24610, OBART11G06380, OBART07G17580, OBART03G33720, OBART11G11320, OBART07G10970, OBART09G19500, OBART07G01170, OBART12G06420, OBART12G04330, OBART01G09710,
OBART03G38560, EPlOBAG00000001880, OBART01G22090, OBART02G12890, OBART03G35900, OBART11G21330, OBART10G12420, OBART06G02550, OBART01G42420, OBART07G23440, OBART05G27840, OBART01G01720, OBART03G38770, OBART12G12240, OBART12G04320, OBART08G00040, EPlOBAG00000000062, OBART02G24120, OBART10G07640, OBART03G40330, OBART10G15210, OBART03G01960, EPlOBAG00000000060, OBART08G15180, OBART08G04510,
OBART11G07550, OBART02G28350, OBART08G19270, OBART01G25950, OBART01G32620, OBART02G13940, OBART10G02220, OBART08G03840, OBART06G20680, OBART03G04160, OBART08G11340, EPlOBAG00000000373, EPlOBAG00000002617, OBART03G00760, OBART08G23550, OBART06G26480, OBART08G14680, OBART09G08920, OBART09G04850, OBART11G11980, OBART07G19320, OBART11G17090, OBART03G17010, OBART06G16150, OBART01G15230,
OBART10G18030, OBART03G38330, EPlOBAG00000002739, OBART10G04090, OBART06G00390, OBART06G26210, OBART08G17730, OBART07G04450, OBART03G06070, OBART07G20060, OBART12G16420, OBART07G09020, OBART02G22940, OBART03G05260, OBART07G04180, OBART04G09910, OBART06G25090, OBART07G27450, OBART02G06970, OBART11G19420, OBART01G05330, OBART03G27350, OBART02G23830, OBART03G09760, OBART07G19040,
OBART06G03570, OBART11G20520, OBART05G09190, OBART10G13890, OBART01G42890, OBART06G19580, OBART04G27430, OBART04G17410, OBART11G05980, OBART06G06700, OBART07G18720, OBART09G03520, OBART07G19380, OBART05G21000, OBART05G04060, OBART03G02350, OBART06G20470, OBART08G07100, OBART05G21590, OBART01G05260, EPlOBAG00000000459, OBART04G09010, OBART01G11490, EPlOBAG00000000813, OBART05G10040,
OBART08G19290, OBART03G07880, OBART02G13330, OBART11G05540, EPlOBAG00000000500, OBART07G10050, EPlOBAG00000002544, OBART01G39550, OBART05G15160, OBART04G15210, OBART02G31170, OBART06G06500, OBART02G05330, OBART07G10630, OBART02G13520, OBART11G11780, OBART02G10890, OBART01G17050, OBART09G07270, OBART10G17780, TOP6B, OBART04G27450, OBART02G24850, EPlOBAG00000000149, OBART06G02180,
OBART04G23380, OBART02G05020, OBART09G06870, OBART06G14830, OBART06G18690, OBART11G06590, OBART06G01250, OBART02G00790, OBART08G13360, OBART04G03370, OBART02G05430, OBART04G26130, OBART05G03290, OBART05G02110, OBART08G22640, OBART11G21070, OBART03G34200, OBART03G00940, OBART01G31130, OBART11G23010, OBART05G05790, OBART06G28190, OBART11G18930, OBART01G20200, OBART03G39920,
OBART07G27280, OBART05G18130, OBART04G01130, OBART01G17170, OBART02G14390, OBART01G14740, OBART01G35790, EPlOBAG00000002534, EPlOBAG00000001018, OBART07G02550, OBART04G30100, OBART07G10790, OBART04G14190, OBART08G19170, OBART02G10140, OBART10G06130, OBART12G19670, OBART04G16520, OBART04G10490, OBART07G16570, OBART12G02320, EPlOBAG00000000361, OBART01G04840, OBART07G24010, OBART08G10950,
OBART08G19830, OBART02G15580, OBART11G00810, OBART09G16080, OBART12G01460, OBART08G16980, EPlOBAG00000000366, OBART06G12330, OBART11G02610, OBART09G16090, OBART10G09140, OBART07G19860, OBART02G03340, OBART04G01750, OBART03G26170, OBART07G23310, OBART08G06260, OBART08G13350, OBART01G45320, OBART07G09640, OBART07G09370, OBART07G05650, OBART03G11880, OBART05G12150, OBART05G01810,
OBART11G03510, OBART02G16400, OBART07G15830, OBART02G00060, OBART08G06740, EPlOBAG00000000377, OBART05G28250, OBART06G13640, OBART10G11100, OBART02G21120, OBART09G06900, OBART03G02630, EPlOBAG00000002715, OBART06G01140, EPlOBAG00000002521, OBART11G22020, OBART01G06980, OBART01G35500, OBART08G17510, OBART11G23280, OBART06G27190, EPlOBAG00000001130, OBART04G20890, OBART06G15540, EPlOBAG00000002116,
EPlOBAG00000000210, OBART07G24840, OBART02G37910, OBART02G03820, OBART05G12700, OBART06G07180, OBART03G29950, EPlOBAG00000000897, OBART02G04660, OBART12G01010, OBART08G14250, OBART03G41780, OBART03G18170, OBART08G12130, OBART08G18710, OBART05G22910, OBART08G00190, OBART03G17810, OBART06G12510, OBART04G26120, OBART06G11150, OBART04G02300, OBART02G07620, OBART07G07370, OBART03G27160,
EPlOBAG00000000352, OBART04G02280, OBART01G05490, OBART08G22890, OBART05G23050, OBART10G03080, OBART07G17270, OBART02G16430, EPlOBAG00000001669, OBART12G03420, OBART03G04230, OBART05G06070, OBART02G07520, OBART03G05760, OBART06G23100, OBART01G38160, OBART04G11050, EPlOBAG00000002808, OBART02G02750, OBART01G33530, OBART01G17660, EPlOBAG00000002487, OBART08G10840, OBART08G13540, OBART07G26440,
OBART05G02480, OBART10G13400, OBART10G14540, OBART06G24090, OBART11G12020, OBART05G09810, OBART03G11950, OBART12G09910, OBART09G09310, OBART07G08170, EPlOBAG00000000706, OBART04G29780, OBART05G27480, OBART02G25540, OBART11G04110, OBART08G13860, OBART06G12260, OBART02G25230, OBART05G26210, OBART07G24970, OBART01G10620, OBART03G05590, OBART04G08910, OBART08G08440, OBART09G11450,
EPlOBAG00000000895, EPlOBAG00000001262, OBART08G13170, OBART04G03840, OBART10G12900, OBART01G07900, OBART10G16890, OBART07G03170, OBART05G18140, EPlOBAG00000000367, OBART01G21880, OBART10G02970, OBART02G22160, OBART06G26230, OBART02G20460, OBART11G15610, OBART02G06220, OBART02G01750, OBART11G19840, OBART10G11620, OBART08G07740, OBART09G13490, OBART03G26280, OBART01G43820, OBART11G05970,
OBART07G09580, OBART07G21890, OBART10G13200, OBART06G00320, OBART04G07980, OBART07G07590, OBART02G17800, OBART12G00760, OBART03G20000, OBART06G27680, OBART01G10720, OBART03G40820, OBART07G06580, OBART11G23700, OBART02G04060, OBART03G25390, OBART04G24380, OBART08G23900, OBART06G10260, OBART09G04440, OBART12G15970, OBART03G19810, EPlOBAG00000000746, OBART02G22130, OBART02G02670,
OBART02G18650, OBART03G33900, OBART06G16360, OBART03G25420, OBART11G09420, OBART09G14010, OBART02G20530, OBART11G13740, OBART06G17560, OBART07G18170, OBART09G06390, OBART02G00780, OBART04G08010, OBART05G25850, OBART03G25840, OBART06G18610, OBART07G27360, OBART12G04080, OBART06G01630, OBART03G15870, OBART02G20300, OBART12G03200, OBART07G21150, OBART09G09250, EPlOBAG00000000372,
OBART05G04270, OBART09G00610, OBART02G11560, OBART01G02840, OBART04G06400, OBART08G05840, OBART01G11870, OBART05G01620, OBART01G39430, OBART04G19550, OBART08G21370, OBART08G20350, OBART11G15910, OBART10G13900, OBART04G02660, OBART07G16370, OBART01G06810, EPlOBAG00000000254, OBART10G05600, OBART05G24330, OBART03G39080, OBART02G24270, OBART04G12080, OBART06G06210, OBART06G20970,
OBART11G09460, OBART01G21990, OBART05G03720, PFP-ALPHA, EPlOBAG00000001140, OBART04G05970, OBART09G03340, OBART07G23100, OBART01G38830, OBART04G11350, OBART06G02540, EPlOBAG00000002717, OBART04G23680, OBART07G15110, OBART02G18820, OBART08G06910, OBART06G18620, OBART06G12400, OBART11G21000, OBART07G18300, EPlOBAG00000001939, OBART01G18080, OBART11G05810, OBART06G16560, OBART05G04600,
OBART03G35080, OBART02G10900, OBART05G24610, OBART10G12690, OBART01G42180, OBART07G01960, OBART07G17750, OBART04G00750, EPlOBAG00000000332, OBART01G16380, OBART03G02400, OBART11G04290, OBART03G36410, OBART03G08350, OBART11G08890, OBART04G22600, OBART08G11180, OBART09G05480, OBART06G03540, OBART06G07930, OBART08G02540, OBART10G01550, OBART11G09440, OBART03G41460, OBART08G04340,
OBART01G39260, OBART09G12920, OBART05G22740, OBART09G08550, EPlOBAG00000000474, EPlOBAG00000001192, OBART03G11490, OBART12G10280, OBART05G17600, OBART06G18020, OBART11G20370, OBART07G26230, OBART01G09430, OBART02G08590, OBART08G07400, OBART08G14210, OBART12G08520, OBART02G29660, EPlOBAG00000000829, OBART04G25660, OBART11G21770, OBART06G14740, OBART02G34110, OBART03G02670, OBART02G11750,
OBART05G24080, OBART11G23030, OBART02G17040, OBART12G02510, OBART09G06640, OBART08G11550, OBART06G17100, OBART02G20730, OBART05G25640, OBART11G14640, OBART09G02910, OBART07G20000, OBART03G34590, OBART03G23130, OBART05G13260, OBART02G21000, OBART04G17170, OBART05G06290, OBART04G23810, OBART01G32520, EPlOBAG00000000055, OBART02G08640, OBART11G05940, OBART01G03560, OBART01G09650,
OBART02G24380, OBART05G12390, OBART01G39820, OBART05G05430, OBART05G05220, OBART09G03730, OBART04G05770, OBART05G22690, OBART07G10670, OBART11G22410, OBART03G30860, OBART10G02780, OBART06G24800, OBART05G00120, EPlOBAG00000002383, OBART02G03470, OBART02G32560, OBART05G08160, OBART11G22570, OBART05G28160, OBART12G10940, OBART03G32820, OBART01G07610, OBART07G02200, OBART01G14280,
OBART08G15440, OBART08G05930, OBART07G10150, OBART01G13320, OBART02G20450, EPlOBAG00000001044, OBART07G25410, OBART03G25800, OBART07G05960, OBART01G03380, OBART11G13670, OBART02G10630, OBART09G19720, EPlOBAG00000002704, EPlOBAG00000002541, OBART02G08600, OBART01G17010, OBART04G07990, OBART08G23830, OBART03G01440, OBART05G03490, OBART11G02410, OBART05G10090, OBART07G11040, OBART02G36440,
OBART01G42510, OBART11G21520, OBART03G34240, OBART12G12790, OBART09G03140, OBART01G15550, OBART12G16700, OBART04G29530, OBART03G30230, OBART11G08660, OBART03G26240, OBART07G01830, EPlOBAG00000001360, OBART03G40400, OBART06G26950, OBART08G20710, OBART08G18810, OBART06G05690, OBART04G27870, OBART05G21840, OBART11G20630, OBART05G22820, OBART02G09990, OBART01G20300, OBART03G35980,
OBART08G20750, EPlOBAG00000002687, OBART09G02920, OBART08G08320, OBART01G31810, OBART02G10040, OBART06G01240, OBART12G05200, OBART10G14050, OBART08G00690, OBART07G24670, OBART12G18360, OBART03G32040, OBART02G29990, OBART12G06510, OBART07G07520, OBART09G02970, EPlOBAG00000001276, OBART03G23820, OBART04G19430, OBART11G04380, OBART02G09310, OBART09G09570, OBART06G17970, OBART08G17950,
OBART06G00100, OBART03G26780, OBART04G22030, OBART10G04640, OBART08G06460, OBART09G08630, OBART07G04830

Regulon: OBART07G20030 targets
